Methionine Biosynthesis (SMP0394728)

Organism: Desulfovibrio piger ATCC 29098
Category: Metabolite Pathway / Metabolic
Propagated by homology from SMP0000834

Description
This pathway shows the biosynthesis of methionine, which is an energy-costly process. Lysine biosynthesis produces L-Aspartate-semialdehyde, which later on is catalyzed to L-homoserine by bifunctional aspartokinase (also named homoserine dehydrogenase) 1 and 2. Homoserine is then activated by O-succinylation to form O-succinyl-L-homoserine via homoserine O-succinyltransferase (metA). Combining with L-cysteine, O-succinyl-L-homoserine form L-cystathionine and succinic acid by cystathionine gamma-synthase (metB). Cleavage of L-cystathionine by cystathionine beta-lyase (metC) or Protein MalY(as ) generates two small molecules: homocysteine and 2-aminoprop-2-enoate. Methionine synthase(MetH) or 5-methyltetrahydropteroyltriglutamate--homocysteine methyltransferase(MetE) will catalyzehomocysteine to form the final product: methionine. In E.coli, MetH can only function with existence of cobalamin (Vitamin B12), which can be available in the guy; without cobalamin, MetE will not be repressed so that it will catalyze the methionine. Methionine can be transported out of cell (into periplasmic space) by leucine efflux transporter.

Reactions among these elements
1. Homocysteine +  N5-methyl--tetrahydropteroyl tri-L-glutamate => L-Methionine + Tetrahydropteroyltri-L-glutamate; enzyme: methionine synthase

Compounds and other labels in the diagram
2-aminoprop-2-enoate; Acetylhomoserine; Homocysteine; L-Aspartate-semialdehyde; L-Cystathionine; L-Cysteine; L-Homoserine; L-Methionine;  N5-methyl--tetrahydropteroyl tri-L-glutamate; NADP; NADPH; O-succinyl-L-homoserine; Protein; S-Methylmethionine; Succinic acid; Succinyl-CoA; Tetrahydropteroyltri-L-glutamate